Glycolysis in Albibacterium bauzanense

Class: Carbohydrate degradation. Proteins placed by automatic annotation (unreviewed entries).

Sub-pathway: D-glyceraldehyde 3-phosphate and glycerone phosphate from D-glucose
Step 2 of 4: glucose-6-phosphate isomerase (EC 5.3.1.9). Genes: tal (C8N28_2424, A0A4R1LTT3), pgi (C8N28_1685, A0A4R1LUR6)
  alpha-D-glucose 6-phosphate = beta-D-fructose 6-phosphate [RHEA:11816]
Step 3 of 4: 6-phosphofructokinase (EC 2.7.1.11). Genes: pfkA (C8N28_2456, A0A4R1LTW6), pfkA (C8N28_1551, A0A4R1LWW6)
  beta-D-fructose 6-phosphate + ATP = beta-D-fructose 1,6-bisphosphate + ADP + H(+) [RHEA:16109]
Step 4 of 4: fructose-bisphosphate aldolase (EC 4.1.2.13). Genes: C8N28_2421 (A0A4R1LNQ1), C8N28_0910 (A0A4R1M100)
  beta-D-fructose 1,6-bisphosphate = D-glyceraldehyde 3-phosphate + dihydroxyacetone phosphate [RHEA:14729]

Sub-pathway: D-glyceraldehyde 3-phosphate from glycerone phosphate
Step 1 of 1: triose-phosphate isomerase (EC 5.3.1.1). Genes: tpiA (C8N28_0538, A0A4R1M1N0)
  D-glyceraldehyde 3-phosphate = dihydroxyacetone phosphate [RHEA:18585]

Sub-pathway: pyruvate from D-glyceraldehyde 3-phosphate
Step 2 of 5: phosphoglycerate kinase (EC 2.7.2.3). Genes: pgk (C8N28_2118, A0A4R1LVQ8)
  (2R)-3-phosphoglycerate + ATP = (2R)-3-phospho-glyceroyl phosphate + ADP [RHEA:14801]
Step 3 of 5: phosphoglycerate mutase (2,3-diphosphoglycerate-dependent) (EC 5.4.2.11); phosphoglycerate mutase (2,3-diphosphoglycerate-independent) (EC 5.4.2.12). Genes: gpmI (C8N28_0661, A0A4R1M147)
  (2R)-2-phosphoglycerate = (2R)-3-phosphoglycerate [RHEA:15901]
Step 4 of 5: phosphopyruvate hydratase (EC 4.2.1.11). Genes: eno (C8N28_2250, A0A4R1LWT9), eno (C8N28_2094, A0A4R1M1J4)
  (2R)-2-phosphoglycerate = phosphoenolpyruvate + H2O [RHEA:10164]
Step 5 of 5: pyruvate kinase (EC 2.7.1.40). Genes: C8N28_1629 (A0A4R1LW05)
  pyruvate + ATP = phosphoenolpyruvate + ADP + H(+) [RHEA:18157]
